Selenocysteinyl-tRNA(Sec) biosynthesis in Bhargavaea cecembensis DSE10

Class: Aminoacyl-tRNA biosynthesis. Proteins placed by automatic annotation (unreviewed entries).

Sub-pathway: L-seryl-tRNA(Sec) from L-serine and tRNA(Sec)
Step 1 of 1: serine--tRNA ligase (EC 6.1.1.11). Genes: serS (C772_03166, M7N8H1)
  tRNA(Ser) + L-serine + ATP = L-seryl-tRNA(Ser) + AMP + diphosphate + H(+) [RHEA:12292]
  tRNA(Sec) + L-serine + ATP = L-seryl-tRNA(Sec) + AMP + diphosphate + H(+) [RHEA:42580]
